Pathway: Fatty acid degradation - Streptococcus urinalis
KEGG pathway surn00071
Organism: Streptococcus urinalis (Prokaryotes > Bacteria > Bacilli > Streptococcus)
The steps and any description are KEGG's general ones. This genome's genes are matched to them by orthology.
Class: Metabolism > Lipid metabolism

Reactions:
* 3-Oxohexanoyl-CoA <=> Butanoyl-CoA + Acetyl-CoA. Acetyl-CoA + Butanoyl-CoA <=> CoA + 3-Oxohexanoyl-CoA (R01177, EC 2.3.1.9). Catalysed by acetyl-CoA C-acetyltransferase: NCTC13766_00503.
* Acetoacetyl-CoA <=> Acetyl-CoA. 2 Acetyl-CoA <=> CoA + Acetoacetyl-CoA (R00238, EC 2.3.1.9). Catalysed by acetyl-CoA C-acetyltransferase: NCTC13766_00503.
* Primary alcohol <=> Aldehyde. Primary alcohol + NAD+ <=> Aldehyde + NADH + H+ (R00623, EC 1.1.1.1). Catalysed by acetaldehyde dehydrogenase / alcohol dehydrogenase: adhE (NCTC13766_02216); alcohol dehydrogenase, propanol-preferring: adhA (NCTC13766_02215).
